Coenzyme A biosynthesis in Myroides indicus

Class: Cofactor biosynthesis. Proteins placed by automatic annotation (unreviewed entries).

Sub-pathway: CoA from (R)-pantothenate
Step 1 of 5: pantothenate kinase (EC 2.7.1.33). Genes: coaX (C8P70_12052, A0A4R7EWA8)
  (R)-pantothenate + ATP = (R)-4'-phosphopantothenate + ADP + H(+) [RHEA:16373]
Step 3 of 5: phosphopantothenoylcysteine decarboxylase (EC 4.1.1.36); phosphopantothenate--cysteine ligase (CTP) (EC 6.3.2.5). Genes: coaBC (C8P70_11164, A0A4R7F5K2)
  N-[(R)-4-phosphopantothenoyl]-L-cysteine + H(+) = (R)-4'-phosphopantetheine + CO2 [RHEA:16793]
  (R)-4'-phosphopantothenate + L-cysteine + CTP = N-[(R)-4-phosphopantothenoyl]-L-cysteine + CMP + diphosphate + H(+) [RHEA:19397]
Step 4 of 5: pantetheine-phosphate adenylyltransferase (EC 2.7.7.3). Genes: coaD (C8P70_11550, A0A4R7F2P1)
  (R)-4'-phosphopantetheine + ATP + H(+) = 3'-dephospho-CoA + diphosphate [RHEA:19801]
Step 5 of 5: dephospho-CoA kinase (EC 2.7.1.24). Genes: coaE (C8P70_10515, A0A4R7F1J7)
  3'-dephospho-CoA + ATP = ADP + CoA + H(+) [RHEA:18245]
